L-threonine biosynthesis in Simplicispira suum

Class: Amino-acid biosynthesis. Proteins placed by automatic annotation (unreviewed entries).

Sub-pathway: L-threonine from L-aspartate
Step 1 of 5: aspartate kinase (EC 2.7.2.4). Genes: C6571_01410 (A0A2S0MWN4)
  L-aspartate + ATP = 4-phospho-L-aspartate + ADP [RHEA:23776]
Step 2 of 5: aspartate-semialdehyde dehydrogenase (EC 1.2.1.11). Genes: asd (C6571_02855, A0A2S0MWU8)
  L-aspartate 4-semialdehyde + phosphate + NADP(+) = 4-phospho-L-aspartate + NADPH + H(+) [RHEA:24284]
Step 4 of 5: homoserine kinase (EC 2.7.1.39). Genes: thrB (C6571_03100, A0A2S0MWZ4)
  L-homoserine + ATP = O-phospho-L-homoserine + ADP + H(+) [RHEA:13985]

Not placed at a step:
Other members. Genes: C6571_08345 (A0A2S0MZJ1), C6571_12340 (A0A2S0N1F7)
